L-histidine biosynthesis in Jannaschia seosinensis

Class: Amino-acid biosynthesis. Proteins placed by automatic annotation (unreviewed entries).

Sub-pathway: L-histidine from 5-phospho-alpha-D-ribose 1-diphosphate
Step 1 of 9: ATP phosphoribosyltransferase (EC 2.4.2.17). Genes: hisG (JSE7799_00982, A0A0M7B662)
  1-(5-phospho-beta-D-ribosyl)-ATP + diphosphate = 5-phospho-alpha-D-ribose 1-diphosphate + ATP [RHEA:18473]
Step 2 of 9: phosphoribosyl-ATP diphosphatase (EC 3.6.1.31). Genes: hisE (JSE7799_00141, A0A0M7B5Y0)
  1-(5-phospho-beta-D-ribosyl)-ATP + H2O = 1-(5-phospho-beta-D-ribosyl)-5'-AMP + diphosphate + H(+) [RHEA:22828]
Step 3 of 9: phosphoribosyl-AMP cyclohydrolase (EC 3.5.4.19); phosphoribosyl-ATP diphosphatase (EC 3.6.1.31). Genes: hisI (JSE7799_03527, A0A0M7BDH8)
  1-(5-phospho-beta-D-ribosyl)-5'-AMP + H2O = 1-(5-phospho-beta-D-ribosyl)-5-[(5-phospho-beta-D-ribosylamino)methylideneamino]imidazole-4-carboxamide [RHEA:20049]
  1-(5-phospho-beta-D-ribosyl)-ATP + H2O = 1-(5-phospho-beta-D-ribosyl)-5'-AMP + diphosphate + H(+) [RHEA:22828]
Step 4 of 9: 1-(5-phosphoribosyl)-5-[(5-phosphoribosylamino)methylideneamino]imidazole-4-carboxamide isomerase (EC 5.3.1.16). Genes: hisA (JSE7799_02707, A0A0M7BD25)
  1-(5-phospho-beta-D-ribosyl)-5-[(5-phospho-beta-D-ribosylamino)methylideneamino]imidazole-4-carboxamide = 5-[(5-phospho-1-deoxy-D-ribulos-1-ylimino)methylamino]-1-(5-phospho-beta-D-ribosyl)imidazole-4-carboxamide [RHEA:15469]
Step 5 of 9: imidazole glycerol-phosphate synthase (EC 4.3.2.10). Genes: hisF (JSE7799_00142, A0A0M7B5H4)
  5-[(5-phospho-1-deoxy-D-ribulos-1-ylimino)methylamino]-1-(5-phospho-beta-D-ribosyl)imidazole-4-carboxamide + L-glutamine = D-erythro-1-(imidazol-4-yl)glycerol 3-phosphate + 5-amino-1-(5-phospho-beta-D-ribosyl)imidazole-4-carboxamide + L-glutamate + H(+) [RHEA:24793]
Step 5 of 9: imidazole glycerol-phosphate synthase (EC 4.3.2.10); glutaminase (EC 3.5.1.2). Genes: hisH1 (JSE7799_00497, A0A0M7B6W3)
  5-[(5-phospho-1-deoxy-D-ribulos-1-ylimino)methylamino]-1-(5-phospho-beta-D-ribosyl)imidazole-4-carboxamide + L-glutamine = D-erythro-1-(imidazol-4-yl)glycerol 3-phosphate + 5-amino-1-(5-phospho-beta-D-ribosyl)imidazole-4-carboxamide + L-glutamate + H(+) [RHEA:24793]
  L-glutamine + H2O = L-glutamate + NH4(+) [RHEA:15889]
Step 6 of 9: imidazoleglycerol-phosphate dehydratase (EC 4.2.1.19). Genes: hisB (JSE7799_00496, A0A0M7B4Q1)
  D-erythro-1-(imidazol-4-yl)glycerol 3-phosphate = 3-(imidazol-4-yl)-2-oxopropyl phosphate + H2O [RHEA:11040]
Step 7 of 9: histidinol-phosphate transaminase (EC 2.6.1.9). Genes: hisC2 (JSE7799_01179, A0A0M7B9I3)
  L-histidinol phosphate + 2-oxoglutarate = 3-(imidazol-4-yl)-2-oxopropyl phosphate + L-glutamate [RHEA:23744]
Step 8 of 9: histidinol-phosphatase (EC 3.1.3.15). Genes: hisN (JSE7799_00016, A0A0M7B7T7)
  L-histidinol phosphate + H2O = L-histidinol + phosphate [RHEA:14465]
